Glutamine biosynthesis in Akkermansiaceae bacterium AJA081-3

Genome GCA_017798145.1 (Verrucomicrobiota); 5 of 6 orthologous groups present.

- GdhA, Glutamate dehydrogenase (COG0334; EC 1.4.1.2;EC 1.4.1.4): HZ994_14890 (QTN34412.1, 438 aa)
- GlnA, Glutamine synthetase (COG0174; EC 6.3.1.2): HZ994_01325 (QTN31021.1, 341 aa)
- GltB1, Glutamate synthase domain 1 (COG0067; EC 1.4.1.13): HZ994_15060 (QTN33574.1, 1555 aa)
- GltB2, Glutamate synthase domain 2 (COG0069; EC 1.4.1.13): HZ994_15060 (QTN33574.1, 1555 aa)
- GltB3, Glutamate synthase domain 3 (COG0070; EC 1.4.1.13): HZ994_15060 (QTN33574.1, 1555 aa)
Not found in this genome: GltD (COG0493)
